Root structure development

Organism: Vitis vinifera
Source: Plant Reactome R-VVN-9640032; GO: root development (GO:0048364)

Inferred computationally, by protein orthology, from the curated rice pathway; names of forms and residue numbers follow that pathway's proteins.

Parent pathway: Vegetative structure development
Child pathways:
- Development of root hair
- Primary root development
- Crown root development
- Lateral root development
- Root elongation

Members (sub-pathways included) (40): Vitvi00g04585, Vitvi00g04866, Vitvi01g00119, Vitvi01g01618, Vitvi02g00433, Vitvi03g00368, Vitvi03g00452, Vitvi04g00127, Vitvi04g01231, Vitvi04g01360, Vitvi05g00321, Vitvi05g00630, Vitvi05g01488, Vitvi05g01634, Vitvi05g01638, Vitvi05g01990, Vitvi06g00356, Vitvi06g00381, Vitvi06g00772, Vitvi07g00042, Vitvi07g00248, Vitvi07g00299, Vitvi07g01323, Vitvi07g02990, Vitvi07g04462, Vitvi07g04486, Vitvi08g01460, Vitvi09g00156, Vitvi09g00281, Vitvi09g01287, Vitvi10g00510, Vitvi11g00137, Vitvi12g00353, Vitvi13g00019, Vitvi13g00144, Vitvi14g00484, Vitvi14g04156, Vitvi16g04016, Vitvi18g01682, Vitvi19g01624